A KEGG organism pathway
Organism: Mangrovimonas cancribranchiae (Prokaryotes > Bacteria > Bacteroidota > Mangrovimonas)
The steps and any description are KEGG's general ones. This genome's genes are matched to them by orthology.
Only part of this genome's gene assignments is listed here.

[Reactions]
Isochorismate => 2-Succinyl-5-enolpyruvyl-6-hydroxy-3-cyclohexene-1-carboxylate. Isochorismate + 2-Oxoglutarate <=> 2-Succinyl-5-enolpyruvyl-6-hydroxy-3-cyclohexene-1-carboxylate + CO2 (R08165, EC 2.2.1.9). Catalysed by 2-succinyl-5-enolpyruvyl-6-hydroxy-3-cyclohexene-1-carboxylate synthase: menD (R3L15_06420).
2-Succinylbenzoate => 2-Succinylbenzoyl-CoA. ATP + 2-Succinylbenzoate + CoA <=> AMP + Diphosphate + 2-Succinylbenzoyl-CoA (R04030, EC 6.2.1.26). Catalysed by o-succinylbenzoate---CoA ligase: R3L15_06065.
2-Methoxy-6-all-trans-polyprenyl-1,4-benzoquinol => 5-Methoxy-2-methyl-3-(all-trans-polyprenyl)benzene-1,4-diol. S-Adenosyl-L-methionine + 2-Methoxy-6-all-trans-polyprenyl-1,4-benzoquinol <=> S-Adenosyl-L-homocysteine + 5-Methoxy-2-methyl-3-(all-trans-polyprenyl)benzene-1,4-diol (R09737, EC 2.1.1.201). Catalysed by demethylmenaquinone methyltransferase / 2-methoxy-6-polyprenyl-1,4-benzoquinol methylase: ubiE (R3L15_01680).
1,4-Dihydroxy-2-naphthoate + all-trans-Polyprenyl diphosphate => Demethylmenaquinol. all-trans-Polyprenyl diphosphate + 1,4-Dihydroxy-2-naphthoate <=> Demethylmenaquinol + Diphosphate + CO2 (R10757, EC 2.5.1.74). Catalysed by 1,4-dihydroxy-2-naphthoate polyprenyltransferase: menA (R3L15_06025).
Demethylmenaquinol => Menaquinol. Demethylmenaquinol + S-Adenosyl-L-methionine <=> Menaquinol + S-Adenosyl-L-homocysteine (R09736, EC 2.1.1.163). Catalysed by demethylmenaquinone methyltransferase / 2-methoxy-6-polyprenyl-1,4-benzoquinol methylase: ubiE.
2-Polyprenyl-6-methoxy-1,4-benzoquinone + S-Adenosyl-L-methionine <=> 2-Polyprenyl-3-methyl-6-methoxy-1,4-benzoquinone + S-Adenosyl-L-homocysteine (R08774). Catalysed by demethylmenaquinone methyltransferase / 2-methoxy-6-polyprenyl-1,4-benzoquinol methylase: ubiE.

Name of this pathway: Ubiquinone and other terpenoid-quinone biosynthesis - Mangrovimonas cancribranchiae
KEGG pathway mcaa00130
Class: Metabolism > Metabolism of cofactors and vitamins
